TRNA-queuosine biosynthesis in Polynucleobacter meluiroseus

Class: tRNA modification. Proteins placed by automatic annotation (unreviewed entries).

Member: preQ1 synthase (EC 1.7.1.13). Genes: queF (SAMN06295945_0169, A0A240DY50)
  7-aminomethyl-7-carbaguanine + 2 NADP(+) = 7-cyano-7-carbaguanine + 2 NADPH + 3 H(+) [RHEA:13409]
Member: tRNA-guanosine(34) preQ1 transglycosylase (EC 2.4.2.29). Genes: tgt (SAMN06295945_0271, A0A240DYE6)
  7-aminomethyl-7-carbaguanine + guanosine(34) in tRNA = 7-aminomethyl-7-carbaguanosine(34) in tRNA + guanine [RHEA:24104]
Member: S-adenosylmethionine:tRNA ribosyltransferase-isomerase (EC 2.4.99.17). Genes: queA (SAMN06295945_0272, A0A240DY68)
  7-aminomethyl-7-carbaguanosine(34) in tRNA + S-adenosyl-L-methionine = epoxyqueuosine(34) in tRNA + adenine + L-methionine + 2 H(+) [RHEA:32155]
Member: epoxyqueuosine reductase (EC 1.17.99.6). Genes: queG (SAMN06295945_1579, A0A240E1R8)
  epoxyqueuosine(34) in tRNA + AH2 = queuosine(34) in tRNA + A + H2O [RHEA:32159]
